FMN biosynthesis in Fusarium anthophilum

Class: Cofactor biosynthesis. Proteins placed by automatic annotation (unreviewed entries).

Sub-pathway: FMN from riboflavin (ATP route)
Step 1 of 1: riboflavin kinase (EC 2.7.1.26). Genes: FANTH_9764 (A0A8H5DXY4)
  riboflavin + ATP = FMN + ADP + H(+) [RHEA:14357]

Not placed at a step:
Other members. Genes: FANTH_7806 (A0A8H4ZCX1)
